Prostaglandin biosynthesis in Fregetta grallaria

Class: Lipid metabolism. Proteins placed by automatic annotation (unreviewed entries).

Member: prostaglandin-E synthase (EC 5.3.99.3). Genes: Ptges2 (FREGRA_R11788, A0A7L3YS67)
  prostaglandin H2 = prostaglandin E2 [RHEA:12893]
  prostaglandin H2 = (12S)-hydroxy-(5Z,8E,10E)-heptadecatrienoate + malonaldehyde [RHEA:48644]
Member. Genes: Ptgs1 (FREGRA_R03128, A0A7L3YDM9)
  (9Z,12Z)-octadecadienoate + AH2 + O2 = (9S)-hydroxy-(10E,12Z)-octadecadienoate + A + H2O [RHEA:75459]
  (9Z,12Z)-octadecadienoate + AH2 + O2 = (9R)-hydroxy-(10E,12Z)-octadecadienoate + A + H2O [RHEA:75447]
  (9Z,12Z)-octadecadienoate + AH2 + O2 = (13S)-hydroxy-(9Z,11E)-octadecadienoate + A + H2O [RHEA:75451]
  (9Z,12Z)-octadecadienoate + AH2 + O2 = (13R)-hydroxy-(9Z,11E)-octadecadienoate + A + H2O [RHEA:75455]
